Organism: Musa acuminata
Source: PlantRegMap (part 1 of 2)
Method: promoter scan with the factor's binding motif, no further support

Genes with the motif in their promoter (2450):
GSMUA_Achr9G14780_001, GSMUA_Achr3G20870_001, GSMUA_Achr2G07512_001, GSMUA_Achr10G11010_001, GSMUA_Achr6G01280_001, GSMUA_Achr4G00540_001, GSMUA_Achr9G15410_001, GSMUA_AchrUn_randomG21400_001, GSMUA_Achr8G33430_001, GSMUA_Achr7G24560_001, GSMUA_Achr1G18100_001, GSMUA_Achr7G25290_001, GSMUA_Achr5G01620_001, GSMUA_Achr8G17920_001, GSMUA_Achr9G17850_001, GSMUA_Achr8G01520_001, GSMUA_Achr10G05780_001, GSMUA_Achr6G18140_001, GSMUA_Achr7G05910_001, GSMUA_Achr7G22920_001, GSMUA_Achr7G21980_001, GSMUA_Achr7G11570_001, GSMUA_Achr8G19620_001, GSMUA_Achr10G30440_001, GSMUA_Achr4G24880_001,
GSMUA_Achr9G01580_001, GSMUA_Achr5G25730_001, GSMUA_Achr1G18080_001, GSMUA_Achr1G03080_001, GSMUA_Achr6G22350_001, GSMUA_Achr3G28310_001, GSMUA_Achr6G08150_001, GSMUA_Achr9G13920_001, GSMUA_Achr10G10470_001, GSMUA_Achr6G35170_001, GSMUA_Achr4G21100_001, GSMUA_Achr11G08450_001, GSMUA_Achr11G06930_001, GSMUA_Achr5G20000_001, GSMUA_Achr6G36110_001, GSMUA_Achr1G01870_001, GSMUA_Achr8G07572_001, GSMUA_Achr5G04060_001, GSMUA_Achr5G23170_001, GSMUA_Achr3G02770_001, GSMUA_Achr3G07420_001, GSMUA_Achr10G10760_001, GSMUA_Achr7G22930_001, GSMUA_Achr8G28560_001, GSMUA_Achr8G00120_001,
GSMUA_Achr5G25882_001, GSMUA_Achr4G17310_001, GSMUA_Achr6G36300_001, GSMUA_Achr3G01440_001, GSMUA_Achr11G26330_001, GSMUA_Achr1G00830_001, GSMUA_AchrUn_randomG22930_001, GSMUA_Achr5G02850_001, GSMUA_Achr10G10010_001, GSMUA_Achr9G12410_001, GSMUA_Achr1G28140_001, GSMUA_Achr7G12190_001, GSMUA_Achr4G08190_001, GSMUA_Achr7G11190_001, GSMUA_Achr9G19360_001, GSMUA_Achr10G05570_001, GSMUA_Achr3G17140_001, GSMUA_Achr7G04680_001, GSMUA_Achr8G13182_001, GSMUA_Achr6G33680_001, GSMUA_Achr5G21200_001, GSMUA_Achr9G00660_001, GSMUA_Achr5G02290_001, GSMUA_Achr8G02310_001, GSMUA_Achr6G36590_001,
GSMUA_Achr4G26530_001, GSMUA_Achr10G21080_001, GSMUA_Achr11G17590_001, GSMUA_Achr11G08700_001, GSMUA_AchrUn_randomG24060_001, GSMUA_Achr3G17900_001, GSMUA_Achr4G32100_001, GSMUA_Achr1G10250_001, GSMUA_Achr6G29830_001, GSMUA_Achr4G04820_001, GSMUA_Achr7G13660_001, GSMUA_Achr5G28170_001, GSMUA_Achr10G13730_001, GSMUA_Achr1G01690_001, GSMUA_Achr1G15550_001, GSMUA_Achr1G09380_001, GSMUA_Achr8G03360_001, GSMUA_Achr7G00130_001, GSMUA_Achr5G29390_001, GSMUA_Achr11G01850_001, GSMUA_Achr8G15790_001, GSMUA_Achr5G28390_001, GSMUA_AchrUn_randomG25500_001, GSMUA_AchrUn_randomG26530_001, GSMUA_Achr7G22070_001,
GSMUA_Achr6G01900_001, GSMUA_AchrUn_randomG18190_001, GSMUA_Achr5G04500_001, GSMUA_Achr4G22560_001, GSMUA_Achr8G32090_001, GSMUA_Achr7G05160_001, GSMUA_Achr9G20810_001, GSMUA_Achr10G11080_001, GSMUA_Achr4G09920_001, GSMUA_Achr8G02390_001, GSMUA_Achr6G24700_001, GSMUA_Achr6G22770_001, GSMUA_Achr4G02560_001, GSMUA_Achr7G06080_001, GSMUA_Achr1G13590_001, GSMUA_Achr10G17020_001, GSMUA_Achr9G04070_001, GSMUA_Achr8G22650_001, GSMUA_Achr4G15200_001, GSMUA_Achr5G26090_001, GSMUA_Achr4G13310_001, GSMUA_Achr1G18260_001, GSMUA_Achr6G35360_001, GSMUA_Achr11G09220_001, GSMUA_Achr8G26320_001,
GSMUA_Achr10G16350_001, GSMUA_Achr3G13780_001, GSMUA_Achr7G04400_001, GSMUA_Achr3G02930_001, GSMUA_Achr2G06660_001, GSMUA_Achr2G03630_001, GSMUA_Achr3G19930_001, GSMUA_Achr11G10570_001, GSMUA_Achr11G04940_001, GSMUA_Achr6G32030_001, GSMUA_Achr5G02220_001, GSMUA_Achr11G07050_001, GSMUA_Achr2G09460_001, GSMUA_Achr10G10162_001, GSMUA_Achr9G25340_001, GSMUA_Achr3G30600_001, GSMUA_Achr10G05370_001, GSMUA_Achr1G16120_001, GSMUA_Achr2G08280_001, GSMUA_Achr1G14410_001, GSMUA_Achr5G18920_001, GSMUA_Achr8G17850_001, GSMUA_Achr6G10750_001, GSMUA_Achr4G16300_001, GSMUA_Achr10G08700_001,
GSMUA_Achr7G01800_001, GSMUA_Achr4G29660_001, GSMUA_Achr10G01620_001, GSMUA_AchrUn_randomG12020_001, GSMUA_Achr4G00860_001, GSMUA_Achr8G32340_001, GSMUA_Achr5G07680_001, GSMUA_AchrUn_randomG05860_001, GSMUA_Achr2G14270_001, GSMUA_Achr8G26350_001, GSMUA_Achr10G27470_001, GSMUA_Achr7G13740_001, GSMUA_Achr3G30910_001, GSMUA_Achr11G14500_001, GSMUA_Achr4G17320_001, GSMUA_Achr7G00310_001, GSMUA_Achr10G09900_001, GSMUA_Achr7G01610_001, GSMUA_Achr5G14270_001, GSMUA_Achr11G10530_001, GSMUA_Achr6G03890_001, GSMUA_Achr11G14923_001, GSMUA_Achr4G01570_001, GSMUA_Achr8G08970_001, GSMUA_Achr10G10620_001,
GSMUA_Achr7G24890_001, GSMUA_Achr4G04500_001, GSMUA_Achr5G00260_001, GSMUA_Achr6G06560_001, GSMUA_Achr2G08430_001, GSMUA_Achr3G09260_001, GSMUA_Achr9G28450_001, GSMUA_Achr9G19080_001, GSMUA_Achr1G11440_001, GSMUA_Achr3G06540_001, GSMUA_Achr5G26030_001, GSMUA_Achr11G06090_001, GSMUA_Achr1G13990_001, GSMUA_Achr5G13722_001, GSMUA_Achr6G29890_001, GSMUA_Achr5G25250_001, GSMUA_Achr4G24920_001, GSMUA_Achr2G01340_001, GSMUA_Achr3G05200_001, GSMUA_Achr10G22770_001, GSMUA_Achr10G13070_001, GSMUA_Achr3G12150_001, GSMUA_Achr11G17252_001, GSMUA_Achr2G19860_001, GSMUA_Achr5G16770_001,
GSMUA_AchrUn_randomG00970_001, GSMUA_Achr6G07340_001, GSMUA_Achr5G29660_001, GSMUA_AchrUn_randomG05150_001, GSMUA_Achr2G07590_001, GSMUA_Achr8G01960_001, GSMUA_Achr5G28930_001, GSMUA_Achr6G30730_001, GSMUA_Achr9G14350_001, GSMUA_Achr6G19960_001, GSMUA_Achr1G11202_001, GSMUA_Achr8G24320_001, GSMUA_Achr10G03540_001, GSMUA_Achr3G03450_001, GSMUA_Achr11G23650_001, GSMUA_Achr6G28480_001, GSMUA_Achr7G08170_001, GSMUA_Achr8G10050_001, GSMUA_Achr7G18120_001, GSMUA_Achr11G22410_001, GSMUA_AchrUn_randomG21440_001, GSMUA_Achr5G02860_001, GSMUA_Achr1G13550_001, GSMUA_Achr1G23360_001, GSMUA_Achr9G29030_001,
GSMUA_AchrUn_randomG25340_001, GSMUA_Achr5G24700_001, GSMUA_Achr2G05780_001, GSMUA_Achr9G06330_001, GSMUA_Achr4G15150_001, GSMUA_AchrUn_randomG22200_001, GSMUA_Achr4G22380_001, GSMUA_Achr2G11640_001, GSMUA_Achr6G02640_001, GSMUA_Achr5G11280_001, GSMUA_Achr8G05840_001, GSMUA_Achr2G22980_001, GSMUA_Achr9G21660_001, GSMUA_Achr9G10480_001, GSMUA_Achr2G06930_001, GSMUA_Achr8G12750_001, GSMUA_AchrUn_randomG15830_001, GSMUA_Achr10G02760_001, GSMUA_Achr2G07500_001, GSMUA_Achr11G05910_001, GSMUA_Achr2G22600_001, GSMUA_Achr11G07710_001, GSMUA_Achr6G18610_001, GSMUA_Achr3G23560_001, GSMUA_Achr3G06330_001,
GSMUA_Achr6G12900_001, GSMUA_Achr2G16460_001, GSMUA_Achr7G23710_001, GSMUA_Achr2G18790_001, GSMUA_Achr1G08440_001, GSMUA_Achr4G02670_001, GSMUA_Achr6G16180_001, GSMUA_Achr10G16130_001, GSMUA_Achr6G23610_001, GSMUA_Achr9G00190_001, GSMUA_Achr10G27870_001, GSMUA_Achr11G06440_001, GSMUA_Achr11G04430_001, GSMUA_Achr5G19180_001, GSMUA_Achr8G17370_001, GSMUA_Achr11G06120_001, GSMUA_Achr10G10580_001, GSMUA_Achr4G13010_001, GSMUA_Achr8G12000_001, GSMUA_Achr6G15090_001, GSMUA_Achr9G05630_001, GSMUA_Achr3G27090_001, GSMUA_Achr11G11790_001, GSMUA_Achr3G11370_001, GSMUA_Achr5G11102_001,
GSMUA_Achr5G08150_001, GSMUA_Achr5G15770_001, GSMUA_Achr3G09770_001, GSMUA_Achr11G05570_001, GSMUA_Achr8G31310_001, GSMUA_Achr11G06750_001, GSMUA_Achr1G06900_001, GSMUA_Achr10G31270_001, GSMUA_Achr6G35750_001, GSMUA_Achr7G17630_001, GSMUA_Achr11G01790_001, GSMUA_Achr6G08310_001, GSMUA_Achr6G22480_001, GSMUA_Achr8G29430_001, GSMUA_Achr9G15180_001, GSMUA_Achr6G09180_001, GSMUA_Achr1G20200_001, GSMUA_Achr3G14810_001, GSMUA_Achr5G00140_001, GSMUA_Achr1G19730_001, GSMUA_Achr4G21480_001, GSMUA_Achr5G01160_001, GSMUA_Achr4G20990_001, GSMUA_AchrUn_randomG11720_001, GSMUA_Achr6G15410_001,
GSMUA_Achr2G13590_001, GSMUA_Achr3G18920_001, GSMUA_Achr4G22290_001, GSMUA_Achr6G13270_001, GSMUA_Achr6G12140_001, GSMUA_Achr3G08530_001, GSMUA_AchrUn_randomG12850_001, GSMUA_Achr6G29880_001, GSMUA_Achr6G12660_001, GSMUA_Achr3G22290_001, GSMUA_Achr2G02660_001, GSMUA_Achr9G04900_001, GSMUA_Achr4G24590_001, GSMUA_Achr2G23130_001, GSMUA_Achr1G26570_001, GSMUA_Achr8G18790_001, GSMUA_Achr4G12780_001, GSMUA_Achr6G15730_001, GSMUA_Achr11G08460_001, GSMUA_Achr11G17780_001, GSMUA_Achr6G00750_001, GSMUA_Achr6G16510_001, GSMUA_Achr6G20520_001, GSMUA_Achr7G12670_001, GSMUA_Achr2G13260_001,
GSMUA_Achr3G21730_001, GSMUA_Achr2G08010_001, GSMUA_Achr4G21730_001, GSMUA_Achr1G18840_001, GSMUA_Achr10G19130_001, GSMUA_Achr7G08220_001, GSMUA_Achr10G31540_001, GSMUA_Achr10G25220_001, GSMUA_Achr1G20980_001, GSMUA_Achr3G12040_001, GSMUA_Achr2G20930_001, GSMUA_AchrUn_randomG21290_001, GSMUA_Achr10G01100_001, GSMUA_Achr8G23200_001, GSMUA_Achr3G23850_001, GSMUA_Achr5G12730_001, GSMUA_AchrUn_randomG11320_001, GSMUA_Achr7G20440_001, GSMUA_Achr5G04730_001, GSMUA_Achr6G18170_001, GSMUA_Achr11G07730_001, GSMUA_Achr7G15910_001, GSMUA_Achr1G21870_001, GSMUA_Achr8G33640_001, GSMUA_Achr7G06060_001,
GSMUA_Achr6G31592_001, GSMUA_Achr7G10140_001, GSMUA_Achr4G32730_001, GSMUA_Achr5G10230_001, GSMUA_Achr6G11980_001, GSMUA_Achr10G23040_001, GSMUA_Achr10G24150_001, GSMUA_Achr3G28830_001, GSMUA_Achr2G13200_001, GSMUA_Achr8G19700_001, GSMUA_AchrUn_randomG09750_001, GSMUA_Achr8G24660_001, GSMUA_Achr4G17540_001, GSMUA_Achr5G28410_001, GSMUA_Achr5G01230_001, GSMUA_Achr9G19800_001, GSMUA_Achr4G31620_001, GSMUA_Achr10G05760_001, GSMUA_Achr3G25940_001, GSMUA_Achr9G14320_001, GSMUA_Achr5G04640_001, GSMUA_Achr10G05230_001, GSMUA_Achr9G29820_001, GSMUA_Achr7G14350_001, GSMUA_Achr10G19460_001,
GSMUA_Achr10G14040_001, GSMUA_Achr10G21370_001, GSMUA_Achr8G28920_001, GSMUA_Achr9G25640_001, GSMUA_Achr9G16970_001, GSMUA_Achr1G24292_001, GSMUA_Achr5G21580_001, GSMUA_Achr10G00050_001, GSMUA_Achr3G20210_001, GSMUA_Achr11G13690_001, GSMUA_Achr7G14960_001, GSMUA_Achr5G01770_001, GSMUA_Achr9G11870_001, GSMUA_Achr7G08050_001, GSMUA_Achr11G25770_001, GSMUA_Achr11G21110_001, GSMUA_Achr4G16440_001, GSMUA_Achr6G23660_001, GSMUA_Achr8G20260_001, GSMUA_Achr2G17320_001, GSMUA_Achr3G31090_001, GSMUA_Achr9G18910_001, GSMUA_AchrUn_randomG08670_001, GSMUA_Achr3G23970_001, GSMUA_Achr10G16120_001,
GSMUA_Achr4G27330_001, GSMUA_Achr7G06190_001, GSMUA_Achr8G04002_001, GSMUA_Achr8G00260_001, GSMUA_Achr3G10890_001, GSMUA_Achr4G21060_001, GSMUA_Achr6G19420_001, GSMUA_Achr10G15030_001, GSMUA_Achr4G27960_001, GSMUA_AchrUn_randomG01460_001, GSMUA_Achr7G18540_001, GSMUA_Achr6G24510_001, GSMUA_Achr6G08090_001, GSMUA_Achr10G03550_001, GSMUA_Achr7G24940_001, GSMUA_Achr5G02025_001, GSMUA_Achr7G01710_001, GSMUA_Achr4G10410_001, GSMUA_Achr10G15010_001, GSMUA_Achr11G16260_001, GSMUA_Achr1G26762_001, GSMUA_AchrUn_randomG14360_001, GSMUA_Achr10G01220_001, GSMUA_Achr5G17990_001, GSMUA_Achr1G18850_001,
GSMUA_Achr10G21960_001, GSMUA_Achr10G14320_001, GSMUA_Achr6G26510_001, GSMUA_Achr11G19290_001, GSMUA_Achr3G13870_001, GSMUA_Achr3G10060_001, GSMUA_Achr6G13630_001, GSMUA_Achr7G03790_001, GSMUA_Achr1G13400_001, GSMUA_Achr4G19710_001, GSMUA_Achr9G18580_001, GSMUA_Achr3G16750_001, GSMUA_Achr1G19410_001, GSMUA_Achr5G23730_001, GSMUA_Achr3G28590_001, GSMUA_Achr7G12490_001, GSMUA_Achr9G03140_001, GSMUA_Achr2G13210_001, GSMUA_Achr2G07960_001, GSMUA_Achr4G14520_001, GSMUA_Achr6G24590_001, GSMUA_Achr1G03552_001, GSMUA_AchrUn_randomG07010_001, GSMUA_Achr4G20870_001, GSMUA_Achr8G19610_001,
GSMUA_Achr4G02620_001, GSMUA_Achr8G21360_001, GSMUA_Achr7G05813_001, GSMUA_Achr7G21470_001, GSMUA_Achr6G01910_001, GSMUA_Achr4G05070_001, GSMUA_Achr2G00160_001, GSMUA_Achr1G28320_001, GSMUA_Achr11G11770_001, GSMUA_Achr4G08140_001, GSMUA_Achr9G20590_001, GSMUA_Achr2G09300_001, GSMUA_Achr7G16140_001, GSMUA_Achr1G17860_001, GSMUA_Achr2G20350_001, GSMUA_AchrUn_randomG06290_001, GSMUA_Achr1G03150_001, GSMUA_Achr6G18070_001, GSMUA_Achr4G20700_001, GSMUA_Achr8G17660_001, GSMUA_Achr3G23030_001, GSMUA_Achr2G22640_001, GSMUA_Achr8G26230_001, GSMUA_Achr5G27992_001, GSMUA_Achr5G16630_001,
GSMUA_Achr11G12790_001, GSMUA_Achr3G03710_001, GSMUA_Achr11G26660_001, GSMUA_Achr9G26500_001, GSMUA_AchrUn_randomG22760_001, GSMUA_Achr1G11533_001, GSMUA_Achr8G08260_001, GSMUA_Achr4G32000_001, GSMUA_AchrUn_randomG06020_001, GSMUA_Achr3G09970_001, GSMUA_Achr4G15930_001, GSMUA_Achr7G06720_001, GSMUA_Achr4G21750_001, GSMUA_Achr9G09020_001, GSMUA_Achr6G26560_001, GSMUA_Achr6G26370_001, GSMUA_Achr6G32740_001, GSMUA_Achr11G24430_001, GSMUA_Achr6G16310_001, GSMUA_Achr3G16470_001, GSMUA_Achr5G20730_001, GSMUA_Achr3G00420_001, GSMUA_Achr10G14900_001, GSMUA_Achr9G03050_001, GSMUA_Achr4G24300_001,
GSMUA_Achr10G14940_001, GSMUA_Achr6G20740_001, GSMUA_Achr4G20100_001, GSMUA_AchrUn_randomG18700_001, GSMUA_Achr4G30130_001, GSMUA_Achr8G17870_001, GSMUA_Achr6G30590_001, GSMUA_Achr1G14310_001, GSMUA_Achr6G23280_001, GSMUA_Achr6G23140_001, GSMUA_Achr8G30410_001, GSMUA_Achr6G05960_001, GSMUA_Achr8G19440_001, GSMUA_Achr10G11040_001, GSMUA_Achr9G04760_001, GSMUA_Achr5G20760_001, GSMUA_Achr8G03120_001, GSMUA_Achr2G17540_001, GSMUA_Achr9G05960_001, GSMUA_Achr9G20070_001, GSMUA_Achr1G26870_001, GSMUA_AchrUn_randomG26380_001, GSMUA_Achr4G26850_001, GSMUA_Achr9G18830_001, GSMUA_Achr9G28280_001,
GSMUA_Achr1G26130_001, GSMUA_Achr4G25270_001, GSMUA_Achr5G20140_001, GSMUA_Achr6G35450_001, GSMUA_Achr8G18060_001, GSMUA_Achr11G03390_001, GSMUA_Achr3G28810_001, GSMUA_Achr4G04930_001, GSMUA_Achr3G16510_001, GSMUA_Achr6G02430_001, GSMUA_Achr3G12320_001, GSMUA_Achr5G25660_001, GSMUA_Achr2G11440_001, GSMUA_Achr11G17920_001, GSMUA_Achr6G23800_001, GSMUA_Achr2G18810_001, GSMUA_Achr1G09990_001, GSMUA_Achr11G08690_001, GSMUA_Achr8G00910_001, GSMUA_AchrUn_randomG08420_001, GSMUA_Achr7G02710_001, GSMUA_Achr6G19280_001, GSMUA_Achr2G04540_001, GSMUA_Achr7G17290_001, GSMUA_AchrUn_randomG21630_001,
GSMUA_Achr11G12510_001, GSMUA_Achr7G01730_001, GSMUA_Achr7G26270_001, GSMUA_Achr11G16940_001, GSMUA_AchrUn_randomG03230_001, GSMUA_AchrUn_randomG17110_001, GSMUA_Achr5G25230_001, GSMUA_Achr1G17360_001, GSMUA_Achr2G13010_001, GSMUA_Achr1G07610_001, GSMUA_Achr8G33880_001, GSMUA_Achr3G11860_001, GSMUA_Achr2G07310_001, GSMUA_Achr3G27060_001, GSMUA_Achr10G11220_001, GSMUA_Achr4G16250_001, GSMUA_Achr3G07310_001, GSMUA_Achr8G26080_001, GSMUA_Achr4G33510_001, GSMUA_Achr8G27960_001, GSMUA_Achr9G25470_001, GSMUA_Achr11G15220_001, GSMUA_Achr10G29420_001, GSMUA_Achr1G22210_001, GSMUA_Achr6G00910_001,
GSMUA_Achr11G19902_001, GSMUA_Achr8G17360_001, GSMUA_Achr3G18070_001, GSMUA_Achr11G09440_001, GSMUA_Achr6G02510_001, GSMUA_Achr3G10580_001, GSMUA_Achr1G18060_001, GSMUA_Achr2G15160_001, GSMUA_Achr10G04940_001, GSMUA_Achr6G26330_001, GSMUA_Achr3G03620_001, GSMUA_Achr1G20400_001, GSMUA_Achr4G11270_001, GSMUA_Achr11G05700_001, GSMUA_Achr5G02120_001, GSMUA_Achr9G26510_001, GSMUA_Achr3G22880_001, GSMUA_Achr9G11070_001, GSMUA_Achr11G15600_001, GSMUA_Achr10G22410_001, GSMUA_Achr1G27190_001, GSMUA_Achr7G15150_001, GSMUA_Achr8G20040_001, GSMUA_Achr1G06770_001, GSMUA_Achr5G20500_001,
GSMUA_Achr8G29090_001, GSMUA_AchrUn_randomG05612_001, GSMUA_Achr2G13430_001, GSMUA_Achr7G19810_001, GSMUA_Achr2G03840_001, GSMUA_AchrUn_randomG02720_001, GSMUA_Achr5G18240_001, GSMUA_Achr4G11560_001, GSMUA_Achr10G22940_001, GSMUA_Achr9G27570_001, GSMUA_Achr2G03670_001, GSMUA_Achr5G27360_001, GSMUA_Achr4G27620_001, GSMUA_AchrUn_randomG05010_001, GSMUA_AchrUn_randomG11140_001, GSMUA_Achr5G09750_001, GSMUA_Achr2G18892_001, GSMUA_AchrUn_randomG07530_001, GSMUA_Achr2G16590_001, GSMUA_Achr9G03600_001, GSMUA_AchrUn_randomG00610_001, GSMUA_Achr10G29270_001, GSMUA_AchrUn_randomG28310_001, GSMUA_Achr7G09430_001, GSMUA_Achr4G23450_001,
GSMUA_Achr8G17960_001, GSMUA_Achr9G27220_001, GSMUA_Achr2G19700_001, GSMUA_Achr4G22590_001, GSMUA_Achr8G28420_001, GSMUA_Achr7G12630_001, GSMUA_Achr2G15670_001, GSMUA_Achr2G07660_001, GSMUA_Achr8G11940_001, GSMUA_Achr9G11570_001, GSMUA_Achr1G04902_001, GSMUA_Achr2G09610_001, GSMUA_Achr3G23270_001, GSMUA_Achr5G24120_001, GSMUA_Achr5G23460_001, GSMUA_Achr10G21950_001, GSMUA_Achr4G15980_001, GSMUA_Achr8G34330_001, GSMUA_Achr3G22460_001, GSMUA_Achr10G25180_001, GSMUA_Achr6G25470_001, GSMUA_Achr8G03820_001, GSMUA_Achr3G23830_001, GSMUA_Achr3G27920_001, GSMUA_Achr11G01990_001,
GSMUA_Achr6G05210_001, GSMUA_Achr7G00930_001, GSMUA_Achr6G24650_001, GSMUA_Achr4G09770_001, GSMUA_Achr1G22270_001, GSMUA_Achr10G12000_001, GSMUA_Achr1G12340_001, GSMUA_Achr2G21223_001, GSMUA_Achr2G07910_001, GSMUA_Achr6G20210_001, GSMUA_Achr2G17790_001, GSMUA_Achr10G10740_001, GSMUA_Achr11G17100_001, GSMUA_AchrUn_randomG24540_001, GSMUA_AchrUn_randomG11950_001, GSMUA_Achr1G05770_001, GSMUA_Achr7G09040_001, GSMUA_AchrUn_randomG15720_001, GSMUA_Achr10G03440_001, GSMUA_Achr6G20540_001, GSMUA_Achr7G07790_001, GSMUA_Achr10G20560_001, GSMUA_Achr3G03130_001, GSMUA_Achr11G20420_001, GSMUA_Achr1G17840_001,
GSMUA_Achr6G25400_001, GSMUA_Achr4G02480_001, GSMUA_Achr3G27560_001, GSMUA_Achr6G07650_001, GSMUA_Achr4G21370_001, GSMUA_Achr1G22680_001, GSMUA_Achr3G11280_001, GSMUA_Achr4G21740_001, GSMUA_Achr7G16360_001, GSMUA_Achr8G28930_001, GSMUA_AchrUn_randomG26970_001, GSMUA_Achr2G00740_001, GSMUA_Achr9G04650_001, GSMUA_Achr6G00510_001, GSMUA_Achr7G09480_001, GSMUA_Achr2G18250_001, GSMUA_Achr1G25810_001, GSMUA_Achr5G03700_001, GSMUA_AchrUn_randomG08470_001, GSMUA_Achr10G11490_001, GSMUA_Achr11G25200_001, GSMUA_Achr6G32010_001, GSMUA_Achr9G18440_001, GSMUA_Achr1G12300_001, GSMUA_Achr1G16440_001,
GSMUA_Achr6G13550_001, GSMUA_Achr6G02060_001, GSMUA_Achr5G20100_001, GSMUA_Achr6G12100_001, GSMUA_Achr7G05300_001, GSMUA_Achr9G30000_001, GSMUA_Achr1G27210_001, GSMUA_Achr6G23780_001, GSMUA_Achr2G19870_001, GSMUA_Achr7G12000_001, GSMUA_Achr7G18130_001, GSMUA_Achr11G20680_001, GSMUA_Achr9G24210_001, GSMUA_Achr6G03400_001, GSMUA_AchrUn_randomG18620_001, GSMUA_Achr2G20390_001, GSMUA_Achr3G18320_001, GSMUA_Achr1G00870_001, GSMUA_Achr9G08870_001, GSMUA_Achr10G18550_001, GSMUA_Achr11G26570_001, GSMUA_Achr10G03020_001, GSMUA_Achr5G27993_001, GSMUA_Achr2G04620_001, GSMUA_Achr8G13120_001,
GSMUA_Achr3G03930_001, GSMUA_Achr4G13110_001, GSMUA_Achr9G02735_001, GSMUA_Achr8G00670_001, GSMUA_Achr9G28170_001, GSMUA_Achr2G14810_001, GSMUA_Achr9G26550_001, GSMUA_Achr6G11390_001, GSMUA_Achr11G11330_001, GSMUA_Achr3G09250_001, GSMUA_Achr6G08494_001, GSMUA_Achr4G02020_001, GSMUA_Achr5G19890_001, GSMUA_Achr10G29230_001, GSMUA_Achr4G17530_001, GSMUA_Achr9G21840_001, GSMUA_Achr6G11960_001, GSMUA_Achr9G23042_001, GSMUA_Achr8G25060_001, GSMUA_Achr3G31760_001, GSMUA_Achr8G13040_001, GSMUA_Achr11G16860_001, GSMUA_Achr3G11840_001, GSMUA_Achr4G30850_001, GSMUA_Achr11G19650_001,
GSMUA_Achr9G08620_001, GSMUA_Achr8G27020_001, GSMUA_Achr2G07680_001, GSMUA_Achr10G23840_001, GSMUA_Achr3G06780_001, GSMUA_Achr4G27750_001, GSMUA_Achr8G32220_001, GSMUA_Achr1G05300_001, GSMUA_Achr6G27390_001, GSMUA_AchrUn_randomG20890_001, GSMUA_Achr5G15390_001, GSMUA_Achr3G09780_001, GSMUA_Achr8G00130_001, GSMUA_Achr6G28772_001, GSMUA_Achr3G27210_001, GSMUA_AchrUn_randomG19540_001, GSMUA_Achr10G10460_001, GSMUA_Achr1G13110_001, GSMUA_Achr4G17160_001, GSMUA_AchrUn_randomG15140_001, GSMUA_Achr7G01392_001, GSMUA_Achr1G19480_001, GSMUA_Achr8G19650_001, GSMUA_Achr1G06680_001, GSMUA_Achr7G12740_001,
GSMUA_Achr3G02230_001, GSMUA_Achr2G11902_001, GSMUA_Achr7G12230_001, GSMUA_Achr5G16560_001, GSMUA_Achr9G05380_001, GSMUA_Achr9G07010_001, GSMUA_Achr2G07950_001, GSMUA_Achr6G34320_001, GSMUA_Achr4G17940_001, GSMUA_Achr10G06070_001, GSMUA_Achr9G13030_001, GSMUA_Achr3G05650_001, GSMUA_Achr9G18390_001, GSMUA_Achr5G04160_001, GSMUA_Achr4G17800_001, GSMUA_Achr8G07430_001, GSMUA_Achr5G16040_001, GSMUA_Achr10G08340_001, GSMUA_AchrUn_randomG08380_001, GSMUA_Achr5G18280_001, GSMUA_Achr11G25670_001, GSMUA_Achr3G25300_001, GSMUA_Achr8G16020_001, GSMUA_Achr2G06310_001, GSMUA_Achr2G05380_001,
GSMUA_Achr10G01110_001, GSMUA_Achr1G27740_001, GSMUA_Achr1G21780_001, GSMUA_AchrUn_randomG25190_001, GSMUA_Achr8G02750_001, GSMUA_Achr10G21510_001, GSMUA_Achr1G16350_001, GSMUA_Achr7G24090_001, GSMUA_AchrUn_randomG28840_001, GSMUA_Achr2G18890_001, GSMUA_Achr6G36600_001, GSMUA_Achr11G19930_001, GSMUA_Achr1G04250_001, GSMUA_Achr10G01640_001, GSMUA_AchrUn_randomG27780_001, GSMUA_Achr11G18070_001, GSMUA_Achr4G12110_001, GSMUA_AchrUn_randomG17880_001, GSMUA_AchrUn_randomG13230_001, GSMUA_Achr5G08940_001, GSMUA_Achr9G10640_001, GSMUA_Achr7G11460_001, GSMUA_Achr8G06310_001, GSMUA_Achr9G28950_001, GSMUA_Achr4G16840_001,
GSMUA_Achr8G34060_001, GSMUA_Achr8G09160_001, GSMUA_Achr11G09480_001, GSMUA_Achr7G26450_001, GSMUA_Achr4G02930_001, GSMUA_Achr4G06450_001, GSMUA_Achr3G31970_001, GSMUA_Achr10G24950_001, GSMUA_Achr8G31140_001, GSMUA_Achr4G07340_001, GSMUA_AchrUn_randomG19620_001, GSMUA_Achr8G01740_001, GSMUA_Achr1G11330_001, GSMUA_Achr2G01150_001, GSMUA_Achr7G07130_001, GSMUA_Achr10G10060_001, GSMUA_Achr10G20080_001, GSMUA_Achr9G06250_001, GSMUA_Achr3G02910_001, GSMUA_Achr9G05600_001, GSMUA_Achr9G09100_001, GSMUA_Achr8G16620_001, GSMUA_Achr6G36910_001, GSMUA_Achr4G21330_001, GSMUA_Achr2G08580_001,
GSMUA_Achr10G19290_001, GSMUA_Achr8G05520_001, GSMUA_Achr3G16930_001, GSMUA_Achr1G12840_001, GSMUA_Achr1G25550_001, GSMUA_Achr10G01590_001, GSMUA_Achr1G17880_001, GSMUA_Achr4G01310_001, GSMUA_Achr3G22490_001, GSMUA_Achr5G06430_001, GSMUA_Achr6G31290_001, GSMUA_Achr7G16310_001, GSMUA_Achr9G00730_001, GSMUA_Achr4G13020_001, GSMUA_Achr11G10940_001, GSMUA_Achr2G18780_001, GSMUA_Achr5G22940_001, GSMUA_Achr9G18230_001, GSMUA_Achr9G07480_001, GSMUA_Achr3G32110_001, GSMUA_Achr3G05570_001, GSMUA_AchrUn_randomG18520_001, GSMUA_AchrUn_randomG24040_001, GSMUA_Achr10G30070_001, GSMUA_Achr5G13400_001,
GSMUA_Achr5G24470_001, GSMUA_AchrUn_randomG04970_001, GSMUA_Achr1G27720_001, GSMUA_Achr8G07570_001, GSMUA_Achr8G26860_001, GSMUA_Achr6G26420_001, GSMUA_Achr5G18140_001, GSMUA_Achr8G17760_001, GSMUA_Achr10G01360_001, GSMUA_Achr6G25760_001, GSMUA_Achr9G21230_001, GSMUA_Achr1G11080_001, GSMUA_AchrUn_randomG26860_001, GSMUA_Achr5G16594_001, GSMUA_Achr11G09960_001, GSMUA_Achr7G08090_001, GSMUA_Achr6G08430_001, GSMUA_Achr9G11590_001, GSMUA_Achr2G01130_001, GSMUA_Achr7G22430_001, GSMUA_Achr1G08200_001, GSMUA_Achr11G10460_001, GSMUA_Achr6G09930_001, GSMUA_Achr1G17420_001, GSMUA_Achr5G02022_001,
GSMUA_Achr7G02890_001, GSMUA_Achr5G18830_001, GSMUA_Achr6G14680_001, GSMUA_AchrUn_randomG11620_001, GSMUA_Achr5G09300_001, GSMUA_Achr7G22220_001, GSMUA_Achr8G30940_001, GSMUA_Achr9G13310_001, GSMUA_Achr11G15930_001, GSMUA_Achr11G00870_001, GSMUA_Achr5G11370_001, GSMUA_Achr10G10240_001, GSMUA_Achr7G15790_001, GSMUA_Achr8G26780_001, GSMUA_Achr5G17160_001, GSMUA_Achr5G21430_001, GSMUA_Achr8G04580_001, GSMUA_Achr5G22230_001, GSMUA_Achr3G29530_001, GSMUA_Achr9G15470_001, GSMUA_AchrUn_randomG13810_001, GSMUA_Achr3G25680_001, GSMUA_Achr8G05030_001, GSMUA_Achr1G03780_001, GSMUA_Achr3G00790_001,
GSMUA_Achr9G25450_001, GSMUA_Achr11G26310_001, GSMUA_Achr3G24110_001, GSMUA_Achr2G16570_001, GSMUA_Achr2G21040_001, GSMUA_Achr6G08493_001, GSMUA_Achr6G08910_001, GSMUA_Achr7G23060_001, GSMUA_Achr8G06630_001, GSMUA_Achr4G12290_001, GSMUA_AchrUn_randomG02460_001, GSMUA_Achr6G10320_001, GSMUA_Achr7G08750_001, GSMUA_Achr1G25180_001, GSMUA_Achr5G12080_001, GSMUA_Achr6G31060_001, GSMUA_Achr11G16280_001, GSMUA_AchrUn_randomG18960_001, GSMUA_Achr1G07480_001, GSMUA_AchrUn_randomG24230_001, GSMUA_Achr11G04300_001, GSMUA_Achr4G01830_001, GSMUA_Achr2G04600_001, GSMUA_Achr5G21660_001, GSMUA_Achr6G07870_001,
GSMUA_Achr4G10110_001, GSMUA_Achr2G04340_001, GSMUA_Achr7G02970_001, GSMUA_Achr9G26120_001, GSMUA_Achr3G02220_001, GSMUA_Achr3G13170_001, GSMUA_Achr7G08880_001, GSMUA_Achr8G26790_001, GSMUA_Achr2G02190_001, GSMUA_Achr8G23250_001, GSMUA_Achr6G31600_001, GSMUA_Achr11G17260_001, GSMUA_Achr10G06080_001, GSMUA_Achr3G10510_001, GSMUA_Achr8G02270_001, GSMUA_Achr6G04440_001, GSMUA_AchrUn_randomG29170_001, GSMUA_Achr2G02010_001, GSMUA_Achr4G33340_001, GSMUA_Achr6G31780_001, GSMUA_Achr3G10040_001, GSMUA_Achr8G05510_001, GSMUA_Achr2G03900_001, GSMUA_Achr10G12830_001, GSMUA_Achr6G36420_001,
GSMUA_Achr9G14260_001, GSMUA_Achr9G13303_001, GSMUA_Achr5G26020_001, GSMUA_Achr3G16500_001, GSMUA_Achr8G32510_001, GSMUA_Achr1G05560_001, GSMUA_Achr4G09200_001, GSMUA_Achr1G07430_001, GSMUA_Achr5G22360_001, GSMUA_Achr9G18410_001, GSMUA_Achr6G21820_001, GSMUA_Achr9G19110_001, GSMUA_Achr10G02350_001, GSMUA_Achr11G00450_001, GSMUA_Achr11G12810_001, GSMUA_Achr10G27280_001, GSMUA_Achr10G14660_001, GSMUA_Achr7G17030_001, GSMUA_Achr4G17760_001, GSMUA_Achr2G04930_001, GSMUA_Achr1G25660_001, GSMUA_Achr10G21830_001, GSMUA_Achr6G22340_001, GSMUA_Achr11G09910_001, GSMUA_Achr4G31230_001,
GSMUA_Achr11G08620_001, GSMUA_Achr4G02462_001, GSMUA_Achr10G03520_001, GSMUA_Achr7G18990_001, GSMUA_Achr8G33650_001, GSMUA_AchrUn_randomG15330_001, GSMUA_Achr11G24740_001, GSMUA_Achr2G00770_001, GSMUA_Achr1G16530_001, GSMUA_Achr8G02340_001, GSMUA_Achr6G06682_001, GSMUA_Achr2G20880_001, GSMUA_Achr11G10670_001, GSMUA_Achr2G08380_001, GSMUA_Achr7G25960_001, GSMUA_Achr7G25690_001, GSMUA_Achr2G10590_001, GSMUA_Achr8G14670_001, GSMUA_Achr3G12110_001, GSMUA_Achr7G20030_001, GSMUA_Achr8G29100_001, GSMUA_Achr6G06910_001, GSMUA_Achr8G13650_001, GSMUA_Achr11G13060_001, GSMUA_Achr2G07010_001,
GSMUA_Achr11G07980_001, GSMUA_Achr10G02820_001, GSMUA_Achr11G03680_001, GSMUA_Achr5G05320_001, GSMUA_Achr7G26620_001, GSMUA_Achr7G11200_001, GSMUA_Achr1G05490_001, GSMUA_Achr7G11260_001, GSMUA_Achr4G31580_001, GSMUA_Achr10G07390_001, GSMUA_Achr10G01890_001, GSMUA_AchrUn_randomG09540_001, GSMUA_Achr1G09310_001, GSMUA_Achr9G00540_001, GSMUA_Achr7G18880_001, GSMUA_Achr11G24570_001, GSMUA_Achr1G09860_001, GSMUA_Achr3G32020_001, GSMUA_Achr3G12850_001, GSMUA_Achr8G22950_001, GSMUA_Achr4G10000_001, GSMUA_AchrUn_randomG10130_001, GSMUA_Achr7G15410_001, GSMUA_Achr6G03990_001, GSMUA_Achr9G30630_001,
GSMUA_Achr5G25220_001, GSMUA_AchrUn_randomG10790_001, GSMUA_Achr3G16690_001, GSMUA_Achr2G19650_001, GSMUA_Achr7G14620_001, GSMUA_Achr3G19260_001, GSMUA_Achr8G30710_001, GSMUA_Achr8G24042_001, GSMUA_Achr5G04330_001, GSMUA_Achr4G05110_001, GSMUA_Achr11G18170_001, GSMUA_Achr2G01990_001, GSMUA_Achr6G27490_001, GSMUA_Achr3G31920_001, GSMUA_Achr10G19170_001, GSMUA_Achr4G22500_001, GSMUA_Achr3G26150_001, GSMUA_AchrUn_randomG11430_001, GSMUA_Achr9G04410_001, GSMUA_Achr8G31190_001, GSMUA_Achr5G21940_001, GSMUA_Achr4G13350_001, GSMUA_Achr10G27050_001, GSMUA_Achr9G12340_001, GSMUA_Achr10G13840_001,
GSMUA_Achr8G30880_001, GSMUA_Achr5G18810_001, GSMUA_Achr8G11560_001, GSMUA_Achr10G19650_001, GSMUA_Achr3G31750_001, GSMUA_Achr7G00500_001, GSMUA_Achr6G25710_001, GSMUA_Achr2G07090_001, GSMUA_AchrUn_randomG04380_001, GSMUA_Achr4G00300_001, GSMUA_Achr5G25780_001, GSMUA_Achr8G00690_001, GSMUA_Achr5G04350_001, GSMUA_Achr1G23550_001, GSMUA_Achr3G30982_001, GSMUA_Achr2G09790_001, GSMUA_Achr6G32900_001, GSMUA_Achr9G00820_001, GSMUA_Achr4G14970_001, GSMUA_Achr5G00710_001, GSMUA_Achr11G17350_001, GSMUA_Achr3G08140_001, GSMUA_Achr9G05770_001, GSMUA_Achr11G09770_001, GSMUA_Achr8G05420_001,
GSMUA_Achr2G20190_001, GSMUA_Achr3G03530_001, GSMUA_Achr8G21710_001, GSMUA_Achr4G08810_001, GSMUA_Achr3G07450_001, GSMUA_Achr6G17430_001, GSMUA_Achr1G22910_001, GSMUA_AchrUn_randomG27420_001, GSMUA_Achr7G03410_001, GSMUA_Achr3G25550_001, GSMUA_Achr7G15250_001, GSMUA_Achr9G18760_001, GSMUA_Achr9G25760_001, GSMUA_Achr7G05290_001, GSMUA_Achr6G14090_001, GSMUA_Achr8G08620_001, GSMUA_Achr11G12870_001, GSMUA_Achr4G18580_001, GSMUA_Achr3G24730_001, GSMUA_Achr2G04570_001, GSMUA_Achr5G16870_001, GSMUA_Achr4G07540_001, GSMUA_Achr8G16200_001, GSMUA_Achr7G00910_001, GSMUA_Achr4G00520_001,
GSMUA_Achr8G04180_001, GSMUA_Achr1G24100_001, GSMUA_Achr9G18200_001, GSMUA_Achr3G29940_001, GSMUA_Achr7G21200_001, GSMUA_Achr3G30590_001, GSMUA_Achr9G16280_001, GSMUA_Achr4G08500_001, GSMUA_Achr7G09910_001, GSMUA_Achr4G20860_001, GSMUA_Achr4G21880_001, GSMUA_Achr8G19880_001, GSMUA_Achr2G12670_001, GSMUA_Achr2G05500_001, GSMUA_Achr6G05970_001, GSMUA_Achr11G09750_001, GSMUA_Achr2G21280_001, GSMUA_Achr8G30440_001, GSMUA_Achr8G12280_001, GSMUA_Achr9G22930_001, GSMUA_Achr1G16540_001, GSMUA_Achr4G20930_001, GSMUA_Achr8G17540_001, GSMUA_Achr5G00030_001, GSMUA_Achr1G08590_001,
GSMUA_Achr3G21280_001, GSMUA_Achr9G12190_001, GSMUA_Achr6G12930_001, GSMUA_Achr10G08630_001, GSMUA_Achr4G09460_001, GSMUA_Achr10G28530_001, GSMUA_Achr2G22280_001, GSMUA_Achr7G10270_001, GSMUA_Achr4G20590_001, GSMUA_Achr10G09140_001, GSMUA_Achr5G08590_001, GSMUA_Achr6G01220_001, GSMUA_Achr10G04380_001, GSMUA_Achr4G23310_001, GSMUA_Achr5G16240_001, GSMUA_Achr4G20880_001, GSMUA_Achr10G25130_001, GSMUA_Achr10G07340_001, GSMUA_Achr1G24420_001, GSMUA_Achr7G17350_001, GSMUA_Achr3G12670_001, GSMUA_AchrUn_randomG20280_001, GSMUA_Achr9G20030_001, GSMUA_Achr4G22300_001, GSMUA_Achr8G05010_001,
GSMUA_Achr9G12510_001, GSMUA_Achr5G16090_001, GSMUA_Achr3G14000_001, GSMUA_Achr10G21940_001, GSMUA_Achr6G25540_001, GSMUA_Achr8G22580_001, GSMUA_Achr1G22930_001, GSMUA_Achr10G23860_001, GSMUA_Achr7G27010_001, GSMUA_Achr6G05180_001, GSMUA_Achr11G07280_001, GSMUA_Achr7G06020_001, GSMUA_Achr3G10420_001, GSMUA_Achr8G03870_001, GSMUA_Achr7G06000_001, GSMUA_Achr10G21530_001, GSMUA_Achr4G05640_001, GSMUA_Achr7G09580_001, GSMUA_Achr3G14550_001, GSMUA_Achr4G14150_001, GSMUA_Achr1G07630_001, GSMUA_Achr7G14270_001, GSMUA_Achr8G13970_001, GSMUA_Achr3G08620_001, GSMUA_Achr4G18970_001,
GSMUA_Achr5G03650_001, GSMUA_Achr3G28290_001, GSMUA_Achr5G01830_001, GSMUA_Achr8G31430_001, GSMUA_AchrUn_randomG02100_001, GSMUA_Achr5G16200_001, GSMUA_Achr3G25490_001, GSMUA_Achr11G18490_001, GSMUA_Achr9G23150_001, GSMUA_Achr1G03650_001, GSMUA_Achr9G25110_001, GSMUA_Achr9G28103_001, GSMUA_Achr2G20000_001, GSMUA_Achr11G07260_001, GSMUA_Achr1G10450_001, GSMUA_AchrUn_randomG10270_001, GSMUA_Achr4G24910_001, GSMUA_Achr4G00840_001, GSMUA_AchrUn_randomG26420_001, GSMUA_Achr11G11190_001, GSMUA_Achr9G24420_001, GSMUA_Achr3G16340_001, GSMUA_Achr8G17890_001, GSMUA_Achr2G18820_001, GSMUA_Achr1G02880_001,
GSMUA_Achr7G11180_001, GSMUA_Achr9G07300_001, GSMUA_Achr3G28300_001, GSMUA_Achr2G11710_001, GSMUA_Achr3G12550_001, GSMUA_Achr8G17340_001, GSMUA_Achr6G22750_001, GSMUA_Achr5G17700_001, GSMUA_Achr7G08950_001, GSMUA_Achr6G25370_001, GSMUA_Achr4G05140_001, GSMUA_Achr11G25800_001, GSMUA_Achr7G07360_001, GSMUA_Achr11G01230_001, GSMUA_Achr2G03632_001, GSMUA_AchrUn_randomG15270_001, GSMUA_Achr3G03250_001, GSMUA_Achr9G22780_001, GSMUA_Achr11G04260_001, GSMUA_Achr3G15330_001, GSMUA_Achr2G04120_001, GSMUA_Achr10G10140_001, GSMUA_Achr4G20970_001, GSMUA_Achr11G10610_001, GSMUA_Achr11G03740_001

Regulon: GSMUA_Achr5G01230_001 targets
